Pathway: Vancomycin resistance - Enterovibrio litoreus
KEGG pathway elit01502
Organism: Enterovibrio litoreus (Prokaryotes > Bacteria > other Gammaproteobacteria > Enterovibrio)
Derived from the reference map by orthology, which does not show that the pathway is active here.
Only part of this genome's gene assignments is listed here.
Class: Human Diseases > Drug resistance: antimicrobial

## Genes
alr (AB8599_01270): alanine racemase [K01775; EC 5.1.1.1]
murF (AB8599_13745): UDP-N-acetylmuramoyl-tripeptide--D-alanyl-D-alanine ligase [K01929; EC 6.3.2.10]
murG (AB8599_13725): UDP-N-acetylglucosamine--N-acetylmuramyl-(pentapeptide) pyrophosphoryl-undecaprenol N-acetylglucosamine transferase [K02563; EC 2.4.1.227]
